Organism: Urechidicola croceus. Proteins placed by automatic annotation (unreviewed entries).

Sub-pathway: L-glutamate 5-semialdehyde from L-glutamate
Step 1 of 2: glutamate 5-kinase (EC 2.7.2.11). Genes: proB (LPB138_07005, A0A1D8P7A4), proB (LPB138_15040, A0A1D8PBH1)
  L-glutamate + ATP = L-glutamyl 5-phosphate + ADP [RHEA:14877]
Step 2 of 2: glutamate-5-semialdehyde dehydrogenase (EC 1.2.1.41). Genes: proA (LPB138_07000, A0A1D8P777), proA (LPB138_15035, A0A1D8PBP0)
  L-glutamate 5-semialdehyde + phosphate + NADP(+) = L-glutamyl 5-phosphate + NADPH + H(+) [RHEA:19541]

Sub-pathway: L-proline from L-glutamate 5-semialdehyde
Step 1 of 1: pyrroline-5-carboxylate reductase (EC 1.5.1.2). Genes: proC (LPB138_15045, A0A1D8PBI7)
  L-proline + NAD(+) = (S)-1-pyrroline-5-carboxylate + NADH + 2 H(+) [RHEA:14105]
  L-proline + NADP(+) = (S)-1-pyrroline-5-carboxylate + NADPH + 2 H(+) [RHEA:14109]
Step 1 of 1: pyrroline-5-carboxylate reductase (EC 1.5.1.2). Genes: proC (LPB138_06990, A0A1D8P794)
  L-proline + NADP(+) = (S)-1-pyrroline-5-carboxylate + NADPH + 2 H(+) [RHEA:14109]
  L-proline + NAD(+) = (S)-1-pyrroline-5-carboxylate + NADH + 2 H(+) [RHEA:14105]

Not placed at a step:
Other members. Genes: LPB138_04630 (A0A1D8P626)

Pathway: L-proline biosynthesis (amino-acid biosynthesis) in Urechidicola croceus.
